A KEGG organism pathway
Organism: Deinococcus rubellus (Prokaryotes > Bacteria > Deinococcota > Deinococcus)
Genes are placed on KEGG's reference pathway by orthology. The organism may not use every step.

## Reaction sequence 1
Step 1: Oxaloacetate => Phosphoenolpyruvate. ATP + Oxaloacetate <=> ADP + Phosphoenolpyruvate + CO2 (R00341, EC 4.1.1.49). Catalysed by phosphoenolpyruvate carboxykinase (ATP): pckA (N0D28_14345).
Step 2: Phosphoenolpyruvate <=> 2-Phospho-D-glycerate. 2-Phospho-D-glycerate <=> Phosphoenolpyruvate + H2O (R00658, EC 4.2.1.11). Catalysed by enolase 1/2/3: eno (N0D28_01835).
Step 3: 2-Phospho-D-glycerate <=> 3-Phospho-D-glycerate (R01518, EC 5.4.2.12). Catalysed by 2,3-bisphosphoglycerate-independent phosphoglycerate mutase: N0D28_03315.
Step 4: 3-Phospho-D-glycerate <=> 3-Phospho-D-glyceroyl phosphate. ATP + 3-Phospho-D-glycerate <=> ADP + 3-Phospho-D-glyceroyl phosphate (R01512, EC 2.7.2.3). Catalysed by phosphoglycerate kinase: N0D28_09930.
Step 5: 3-Phospho-D-glyceroyl phosphate <=> D-Glyceraldehyde 3-phosphate. D-Glyceraldehyde 3-phosphate + Orthophosphate + NAD+ <=> 3-Phospho-D-glyceroyl phosphate + NADH + H+ (R01061, EC 1.2.1.12). Catalysed by glyceraldehyde 3-phosphate dehydrogenase (phosphorylating): gap (N0D28_09925).
Step 6: D-Glyceraldehyde 3-phosphate <=> Glycerone phosphate (R01015, EC 5.3.1.1). Catalysed by triosephosphate isomerase (TIM): tpiA (N0D28_09935).
Step 7: Glycerone phosphate + D-Glyceraldehyde 3-phosphate <=> D-Fructose 1,6-bisphosphate. D-Fructose 1,6-bisphosphate <=> Glycerone phosphate + D-Glyceraldehyde 3-phosphate (R01068, EC 4.1.2.13). Catalysed by fructose-bisphosphate aldolase, class II: fba (N0D28_06370).
Step 8: D-Fructose 1,6-bisphosphate => D-Fructose 6-phosphate. D-Fructose 1,6-bisphosphate + H2O <=> D-Fructose 6-phosphate + Orthophosphate (R00762, EC 3.1.3.11). Catalysed by fructose-1,6-bisphosphatase II: glpX (N0D28_05520).

## Reaction sequence 2
Step 1: Pyruvate + Thiamin diphosphate => 2-(alpha-Hydroxyethyl)thiamine diphosphate. Pyruvate + Thiamin diphosphate <=> 2-(alpha-Hydroxyethyl)thiamine diphosphate + CO2 (R00014, EC 1.2.4.1). Catalysed by pyruvate dehydrogenase E1 component: aceE (N0D28_13700).
Step 2: 2-(alpha-Hydroxyethyl)thiamine diphosphate + Enzyme N6-(lipoyl)lysine <=> [Dihydrolipoyllysine-residue acetyltransferase] S-acetyldihydrolipoyllysine + Thiamin diphosphate (R03270, EC 1.2.4.1). Catalysed by pyruvate dehydrogenase E1 component: aceE.
Step 3: [Dihydrolipoyllysine-residue acetyltransferase] S-acetyldihydrolipoyllysine <=> Acetyl-CoA + Enzyme N6-(dihydrolipoyl)lysine. Acetyl-CoA + Enzyme N6-(dihydrolipoyl)lysine <=> CoA + [Dihydrolipoyllysine-residue acetyltransferase] S-acetyldihydrolipoyllysine (R02569, EC 2.3.1.12). Catalysed by pyruvate dehydrogenase E2 component (dihydrolipoyllysine-residue acetyltransferase): aceF (N0D28_13705).
- Alternative to steps 1-3: Pyruvate => Acetyl-CoA. Pyruvate + CoA + NAD+ <=> Acetyl-CoA + CO2 + NADH + H+ (R00209, EC 1.2.1.104). Catalysed by pyruvate dehydrogenase E1 component: aceE; dihydrolipoyl dehydrogenase: lpdA (N0D28_00310), lpdA (N0D28_04905); pyruvate dehydrogenase E2 component (dihydrolipoyllysine-residue acetyltransferase): aceF.
Step 4: Enzyme N6-(dihydrolipoyl)lysine <=> Enzyme N6-(lipoyl)lysine. Enzyme N6-(dihydrolipoyl)lysine + NAD+ <=> Enzyme N6-(lipoyl)lysine + NADH + H+ (R07618, EC 1.8.1.4). Catalysed by dihydrolipoyl dehydrogenase: lpdA.

## Reaction sequence 3 (genes listed for only part of it)
Step 1: alpha-D-Glucose => alpha-D-Glucose 6-phosphate. ATP + alpha-D-Glucose <=> ADP + alpha-D-Glucose 6-phosphate (R01786, EC 2.7.1.2). Catalysed by glucokinase: N0D28_00145. Alternatively: Polyphosphate + alpha-D-Glucose <=> Polyphosphate + alpha-D-Glucose 6-phosphate (R02189, EC 2.7.1.63). Catalysed by polyphosphate glucokinase: N0D28_13880.
Step 2: alpha-D-Glucose 6-phosphate <=> D-Fructose 6-phosphate. Reaction R13199. No gene is listed for this step.
Step 3: D-Fructose 6-phosphate => D-Fructose 1,6-bisphosphate. ATP + D-Fructose 6-phosphate <=> ADP + D-Fructose 1,6-bisphosphate (R00756, EC 2.7.1.11). Catalysed by 6-phosphofructokinase 1: pfkA (N0D28_15155).
Step 4: D-Fructose 1,6-bisphosphate <=> Glycerone phosphate + D-Glyceraldehyde 3-phosphate. Reaction R01068 (fba), as in step 7 of reaction sequence 1.
Step 5: Glycerone phosphate <=> D-Glyceraldehyde 3-phosphate. Reaction R01015 (tpiA), as in step 6 of reaction sequence 1.
Step 6: D-Glyceraldehyde 3-phosphate <=> 3-Phospho-D-glyceroyl phosphate. Reaction R01061 (gap), as in step 5 of reaction sequence 1.
Step 7: 3-Phospho-D-glyceroyl phosphate <=> 3-Phospho-D-glycerate. Reaction R01512 (N0D28_09930), as in step 4 of reaction sequence 1.
Step 8: 3-Phospho-D-glycerate <=> 2-Phospho-D-glycerate. Reaction R01518 (N0D28_03315), as in step 3 of reaction sequence 1.
Step 9: 2-Phospho-D-glycerate <=> Phosphoenolpyruvate. Reaction R00658 (eno), as in step 2 of reaction sequence 1.
Step 10: Phosphoenolpyruvate => Pyruvate. ATP + Pyruvate <=> ADP + Phosphoenolpyruvate (R00200, EC 2.7.1.40). Catalysed by pyruvate kinase: pyk (N0D28_01840).

## Further reactions
- alpha-D-Glucose <=> beta-D-Glucose (R01602, EC 5.1.3.3). Catalysed by aldose 1-epimerase: N0D28_09630.
- beta-D-Glucose => beta-D-Glucose 6-phosphate. ATP + beta-D-Glucose <=> ADP + beta-D-Glucose 6-phosphate (R01600, EC 2.7.1.2). Catalysed by glucokinase: N0D28_00145.
- beta-D-Glucose => beta-D-Glucose 6-phosphate. Polyphosphate + beta-D-Glucose <=> Polyphosphate + beta-D-Glucose 6-phosphate (R02187, EC 2.7.1.63). Catalysed by polyphosphate glucokinase: N0D28_13880.
- Acetate => Acetyl-CoA. ATP + Acetate + CoA <=> AMP + Diphosphate + Acetyl-CoA (R00235, EC 6.2.1.1). Catalysed by acetyl-CoA synthetase: N0D28_07345, acs (N0D28_10355).
- D-Glucose 1-phosphate <=> alpha-D-Glucose 6-phosphate (R00959, EC 5.4.2.2). Catalysed by phosphoglucomutase: pgm (N0D28_05515).

This pathway is Glycolysis / Gluconeogenesis - Deinococcus rubellus.
KEGG pathway drb00010
Class: Metabolism > Carbohydrate metabolism

## Modules complete in this genome
- Glycolysis, core module involving three-carbon compounds (M00002)
- Gluconeogenesis, oxaloacetate => fructose-6P (M00003)
- Pyruvate oxidation, pyruvate => acetyl-CoA (M00307)
